Organism: Fonsecaea pedrosoi CBS 271.37. Proteins placed by automatic annotation (unreviewed entries).

Sub-pathway: dUMP from dCTP (dUTP route)
Step 2 of 2: dUTP diphosphatase (EC 3.6.1.23). Genes: Z517_09100 (A0A0D2DG54)
  dUTP + H2O = dUMP + diphosphate + H(+) [RHEA:10248]

Pathway: dUMP biosynthesis (pyrimidine metabolism) in Fonsecaea pedrosoi CBS 271.37.
